Pyruvate metabolism - Candidatus Phycorickettsia trachydisci
KEGG pathway ptc00620
Organism: Candidatus Phycorickettsia trachydisci (Prokaryotes > Bacteria > Alphaproteobacteria > Phycorickettsia)
Derived from the reference map by orthology, which does not show that the pathway is active here.
Class: Metabolism > Carbohydrate metabolism

Pyruvate oxidation, pyruvate => acetyl-CoA (module M00307, complete in this genome):
1. Pyruvate + Thiamin diphosphate => 2-(alpha-Hydroxyethyl)thiamine diphosphate. Pyruvate + Thiamin diphosphate <=> 2-(alpha-Hydroxyethyl)thiamine diphosphate + CO2 (R00014, EC 1.2.4.1). Catalysed by pyruvate dehydrogenase E1 component subunit alpha: phytr_8760; pyruvate dehydrogenase E1 component subunit beta: phytr_8770.
2. 2-(alpha-Hydroxyethyl)thiamine diphosphate + Enzyme N6-(lipoyl)lysine <=> [Dihydrolipoyllysine-residue acetyltransferase] S-acetyldihydrolipoyllysine + Thiamin diphosphate (R03270, EC 1.2.4.1). Catalysed by pyruvate dehydrogenase E1 component subunit alpha: phytr_8760; pyruvate dehydrogenase E1 component subunit beta: phytr_8770.
3. [Dihydrolipoyllysine-residue acetyltransferase] S-acetyldihydrolipoyllysine <=> Acetyl-CoA + Enzyme N6-(dihydrolipoyl)lysine. Acetyl-CoA + Enzyme N6-(dihydrolipoyl)lysine <=> CoA + [Dihydrolipoyllysine-residue acetyltransferase] S-acetyldihydrolipoyllysine (R02569, EC 2.3.1.12). Catalysed by pyruvate dehydrogenase E2 component (dihydrolipoyllysine-residue acetyltransferase): phytr_8780.
* Alternative to steps 1-3: Pyruvate => Acetyl-CoA. Pyruvate + CoA + NAD+ <=> Acetyl-CoA + CO2 + NADH + H+ (R00209, EC 1.2.1.104). Catalysed by pyruvate dehydrogenase E1 component subunit alpha: phytr_8760; pyruvate dehydrogenase E1 component subunit beta: phytr_8770; dihydrolipoyl dehydrogenase: phytr_7120, phytr_8790; pyruvate dehydrogenase E2 component (dihydrolipoyllysine-residue acetyltransferase): phytr_8780.
4. Enzyme N6-(dihydrolipoyl)lysine <=> Enzyme N6-(lipoyl)lysine. Enzyme N6-(dihydrolipoyl)lysine + NAD+ <=> Enzyme N6-(lipoyl)lysine + NADH + H+ (R07618, EC 1.8.1.4). Catalysed by dihydrolipoyl dehydrogenase: phytr_7120, phytr_8790.

CAM (Crassulacean acid metabolism), light (module M00169, complete in this genome):
1. (S)-Malate <=> Pyruvate + CO2. (S)-Malate + NADP+ <=> Pyruvate + CO2 + NADPH + H+ (R00216, EC 1.1.1.40). Catalysed by malate dehydrogenase (oxaloacetate-decarboxylating)(NADP+): phytr_9570.
2. Pyruvate <=> Phosphoenolpyruvate. ATP + Pyruvate + Orthophosphate <=> AMP + Phosphoenolpyruvate + Diphosphate (R00206, EC 2.7.9.1). Catalysed by pyruvate, orthophosphate dikinase: phytr_1080.

Further reactions:
* Oxaloacetate <=> (S)-Malate. (S)-Malate + NAD+ <=> Oxaloacetate + NADH + H+ (R00342, EC 1.1.1.37). Catalysed by malate dehydrogenase: phytr_1630.
* Acetyl-CoA => Acetoacetyl-CoA. 2 Acetyl-CoA <=> CoA + Acetoacetyl-CoA (R00238, EC 2.3.1.9). Catalysed by acetyl-CoA C-acetyltransferase: phytr_7100.
* (S)-Malate <=> Fumarate. (S)-Malate <=> Fumarate + H2O (R01082, EC 4.2.1.2). Catalysed by fumarate hydratase, class II: phytr_3590.

Modules complete in this genome:
* Pyruvate oxidation, pyruvate => acetyl-CoA (M00307)
* CAM (Crassulacean acid metabolism), light (M00169)
